Exopolysaccharide biosynthesis - Staphylococcus hyicus
KEGG pathway shu00543
Organism: Staphylococcus hyicus (Prokaryotes > Bacteria > Bacilli > Staphylococcus)
Projected from a reference pathway through KEGG orthologs, so not all of it need apply to this organism.
Only part of this genome's gene assignments is listed here.
Class: Metabolism > Glycan biosynthesis and metabolism

Genes
  cysE (SHYC_10995): serine O-acetyltransferase [K00640; EC 2.3.1.30]
  tagO (SHYC_09995): UDP-GlcNAc:undecaprenyl-phosphate/decaprenyl-phosphate GlcNAc-1-phosphate transferase [K02851; EC 2.7.8.33, 2.7.8.35]
